UDP-alpha-D-glucuronate biosynthesis in Paraliobacillus ryukyuensis

Class: Nucleotide-sugar biosynthesis. Proteins placed by automatic annotation (unreviewed entries).

Sub-pathway: UDP-alpha-D-glucuronate from UDP-alpha-D-glucose
Step 1 of 1: UDP-glucose 6-dehydrogenase (EC 1.1.1.22). Genes: DES48_102385 (A0A366EFV4)
  UDP-alpha-D-glucose + 2 NAD(+) + H2O = UDP-alpha-D-glucuronate + 2 NADH + 3 H(+) [RHEA:23596]
